Pathway: Acarbose and validamycin biosynthesis - Bradyrhizobium roseum
KEGG pathway bros00525
Organism: Bradyrhizobium roseum (Prokaryotes > Bacteria > Alphaproteobacteria > Bradyrhizobium)
Projected from a reference pathway through KEGG orthologs, so not all of it need apply to this organism.
Only part of this genome's gene assignments is listed here.
Class: Metabolism > Biosynthesis of other secondary metabolites

[Reactions]
D-Glucose 1-phosphate => dTDP-glucose. dTTP + D-Glucose 1-phosphate <=> Diphosphate + dTDP-glucose (R02328, EC 2.7.7.24). Catalysed by glucose-1-phosphate thymidylyltransferase: rfbA (QUH67_11660).
dTDP-glucose => dTDP-4-oxo-6-deoxy-D-glucose. dTDP-glucose <=> dTDP-4-oxo-6-deoxy-D-glucose + H2O (R06513, EC 4.2.1.46). Catalysed by dTDP-glucose 4,6-dehydratase: rfbB (QUH67_25960).
